L-homocysteine biosynthesis in Strongylocentrotus purpuratus

Class: Amino-acid biosynthesis. Proteins placed by automatic annotation (unreviewed entries).

Sub-pathway: L-homocysteine from S-adenosyl-L-homocysteine
Step 1 of 1: adenosylhomocysteinase (EC 3.13.2.1). Genes: LOC592592 (A0A7M7PTD1), LOC574714 (A0A7M7RB25)
  S-adenosyl-L-homocysteine + H2O = L-homocysteine + adenosine [RHEA:21708]
